L-arginine biosynthesis in Fusobacterium animalis 11_3_2

Class: Amino-acid biosynthesis. Proteins placed by automatic annotation (unreviewed entries).

Sub-pathway: carbamoyl phosphate from bicarbonate
Step 1 of 1: carbamoyl-phosphate synthase (glutamine-hydrolyzing) (EC 6.3.5.5). Genes: carA (HMPREF0401_01277, F7L0A6)
  hydrogencarbonate + L-glutamine + 2 ATP + H2O = carbamoyl phosphate + L-glutamate + 2 ADP + phosphate + 2 H(+) [RHEA:18633]
  L-glutamine + H2O = L-glutamate + NH4(+) [RHEA:15889]
Step 1 of 1: carbamoyl-phosphate synthase (glutamine-hydrolyzing) (EC 6.3.5.5); carbamoyl-phosphate synthase (ammonia) (EC 6.3.4.16). Genes: carB (HMPREF0401_01275, F7L0A4)
  hydrogencarbonate + L-glutamine + 2 ATP + H2O = carbamoyl phosphate + L-glutamate + 2 ADP + phosphate + 2 H(+) [RHEA:18633]
  hydrogencarbonate + NH4(+) + 2 ATP = carbamoyl phosphate + 2 ADP + phosphate + 2 H(+) [RHEA:18029]
